A KEGG organism pathway
Organism: Trichomonas vaginalis (Eukaryotes > Protists > Metamonada > Trichomonads)
Derived from the reference map by orthology, which does not show that the pathway is active here.

Reactions
  Cys-Gly => Glycine + L-Cysteine. Cys-Gly + H2O <=> L-Cysteine + Glycine (R00899, EC 3.4.13.-). Catalysed by dipeptidase D: TVAG_2v0217550, TVAG_2v0782360, TVAG_2v0186390.
  R-S-Cysteinylglycine => S-Substituted L-cysteine + Glycine. R-S-Cysteinylglycine + H2O <=> S-Substituted L-cysteine + Glycine (R04951, EC 3.4.13.-). Catalysed by dipeptidase D: TVAG_2v0217550, TVAG_2v0782360, TVAG_2v0186390.
  NADP+ => NADPH. 6-Phospho-D-gluconate + NADP+ <=> D-Ribulose 5-phosphate + CO2 + NADPH + H+ (R01528, EC 1.1.1.44). Catalysed by 6-phosphogluconate dehydrogenase: TVAG_2v0982660.
  L-Ornithine => Putrescine. L-Ornithine <=> Putrescine + CO2 (R00670, EC 4.1.1.17). Catalysed by ornithine decarboxylase: TVAG_2v0261220, TVAG_2v0879610, TVAG_2v0159180, TVAG_2v0496270.

This pathway is Glutathione metabolism - Trichomonas vaginalis.
KEGG pathway tva00480
Class: Metabolism > Metabolism of other amino acids
